Alanine and Aspartate Metabolism in Lactobacillus vini DSM 20605
Subsystem of EMBL GEMs Lactobacillus vini DSM 20605, a genome-scale metabolic model of Lactobacillus vini DSM 20605. It holds 6 reactions and 6 genes.
The model file names no subsystems; reactions are grouped by the subsystem or pathway that their identifiers have in BiGG, VMH, KEGG or MetaCyc, so a group may be only a fragment of its pathway.

1. Alanine racemase (ALAR), EC 5.1.1.1
   L-Alanine <-> D-Alanine  (cytosol)
   Genes: WP_010580390.1

2. Aspartate semialdehyde dehydrogenase  irreversible (ASADi), EC 1.2.1.11
   4-Phospho-L-aspartate + H+ + Nicotinamide adenine dinucleotide phosphate - reduced -> L-Aspartate 4-semialdehyde + Nicotinamide adenine dinucleotide phosphate + Phosphate  (cytosol)
   Genes: WP_010581475.1

3. L-asparaginase (ASNN), EC 3.5.1.38
   L-Asparagine + H2O -> L-Aspartate + Ammonium  (cytosol)
   Genes: WP_010581326.1

4. Asparagine synthase (glutamine-hydrolysing) (ASNS1), EC 6.3.5.4
   L-Aspartate + ATP + L-Glutamine + H2O -> AMP + L-Asparagine + L-Glutamate + H+ + Diphosphate  (cytosol)
   Genes: WP_010580121.1

5. Aspartate transaminase (ASPTA), EC 2.6.1.1
   2-Oxoglutarate + L-Aspartate <-> L-Glutamate + Oxaloacetate  (cytosol)
   Genes: WP_010580007.1

6. L-aspartase (ASPT), EC 4.3.1.1
   L-Aspartate -> Fumarate + Ammonium  (cytosol)
   Genes: WP_010580683.1